# Cellular respiration > glycolysis > cytosolic glycolysis > fructose-bisphosphate aldolase (FBA)

Organism: Beta vulgaris subsp. vulgaris
Source: MapMan bin assignment (MapMan store resource 534)

Genes assigned to this bin (2):
- bv4_091040_cyuu
- bv7_160160_nqkh

Identifier: 2.1.1.2
Parent bin: Cellular respiration > glycolysis > cytosolic glycolysis
